AGORA2 Lachnospiraceae nov ERR2230113: Urea cycle
Organism: Lachnospiraceae nov ERR2230113
7 reactions and 12 genes.
Reactions are grouped by the subsystem they have in other AGORA2 strains.

- Acetyl-CoA + L-glutamate => N-acetyl-L-glutamate(2-) + CoA + H+ in the cytoplasm. N-acetylglutamate synthase (EC 2.3.1.1), encoded by ERR2230113.contigs.RAST.CDS.207.
- N(2)-acetyl-L-ornithine + H2O <=> Acetate + Ornithine in the cytoplasm. Acetylornithine deacetylase, reversible (EC 3.5.1.14, 3.5.1.16), encoded by ERR2230113.contigs.RAST.CDS.3482 or ERR2230113.contigs.RAST.CDS.4997 or ERR2230113.contigs.RAST.CDS.3243 or ERR2230113.contigs.RAST.CDS.3307.
- Carbamoyl phosphate + Ornithine <=> L-citrulline + H+ + phosphate in the cytoplasm. ornithine carbamoyltransferase (EC 2.1.3.3), encoded by ERR2230113.contigs.RAST.CDS.3308 or ERR2230113.contigs.RAST.CDS.4235 or ERR2230113.contigs.RAST.CDS.1347 or ERR2230113.contigs.RAST.CDS.4446.
- H+ + Ornithine => CO2 + Putrescine in the cytoplasm. Ornithine Decarboxylase (EC 4.1.1.17), encoded by ERR2230113.contigs.RAST.CDS.1809.
- 2-acetamido-5-oxopentanoate + NADP+ + phosphate <=> N-acetyl-L-gamma-glutamyl phosphate(3-) + H+ + NADPH in the cytoplasm. N-acetyl-g-glutamyl-phosphate reductase (EC 1.2.1.38), encoded by ERR2230113.contigs.RAST.CDS.209.
- L-arginine + H2O => Ornithine + Urea in the cytoplasm. Arginase (EC 3.5.3.1), encoded by ERR2230113.contigs.RAST.CDS.873.
- L-Glutamate 5-semialdehyde => 1-Pyrroline-5-carboxylate + H2O + H+ in the cytoplasm. L-Glutamate 5-Semialdehyde Dehydratase (Spontaneous), no gene assigned.

Genes: ERR2230113.contigs.RAST.CDS.207, ERR2230113.contigs.RAST.CDS.3482, ERR2230113.contigs.RAST.CDS.4997, ERR2230113.contigs.RAST.CDS.3243, ERR2230113.contigs.RAST.CDS.3307, ERR2230113.contigs.RAST.CDS.209, ERR2230113.contigs.RAST.CDS.873, ERR2230113.contigs.RAST.CDS.3308, ERR2230113.contigs.RAST.CDS.4235, ERR2230113.contigs.RAST.CDS.1347, ERR2230113.contigs.RAST.CDS.4446, ERR2230113.contigs.RAST.CDS.1809